Dysosmobacter sp. Marseille-Q4140

Carbohydrate-active enzymes of this genome, by CAZy family (locus or protein name [GenBank protein]).
Taxonomy ID: 2830675
Lineage: cellular organisms; Bacteria; Bacillati; Bacillota; Clostridia; Eubacteriales; Oscillospiraceae; Dysosmobacter; unclassified Dysosmobacter
Glycoside Hydrolases (GH) in 8 proteins; GlycosylTransferases (GT) in 16 proteins; Carbohydrate Esterases (CE) in 3 proteins; Carbohydrate-Binding Modules (CBM) in 5 proteins

GH3 (1): KFE19_09690 [QUO36703.1]
GH13 (1): KFE19_09610 [QUO36689.1]
GH18 (2): KFE19_09160 [QUO36603.1]; KFE19_00195 [QUO37985.1]
GH25 (1): KFE19_15975 [QUO37824.1]
GH77 (1): KFE19_12710 (MalQ) [QUO37240.1]
GT2 (1): KFE19_02880 [QUO38476.1]
GT4 (4): KFE19_13615 [QUO37404.1]; KFE19_07825 [QUO39373.1]; KFE19_01930 (CsaB) [QUO38307.1]; KFE19_07815 [QUO39371.1]
GT5 (1): KFE19_08065 (GlgA) [QUO39419.1]
GT8 (1): KFE19_09015 [QUO36578.1]
GT26 (1): KFE19_00925 (fragment) [QUO39481.1]
GT28 (1): KFE19_13565 (MurG) [QUO37394.1]
GT35 (1): KFE19_08060 [QUO39418.1]
GT51 (2): KFE19_15875 [QUO37805.1]; KFE19_05385 [QUO38940.1]
GT119 (3): KFE19_13560 (FtsW) [QUO39640.1]; KFE19_01610 [QUO38247.1]; KFE19_14980 [QUO37646.1]
GT121 (1): KFE19_02875 [QUO38475.1]
CE4 (3): KFE19_05840 [QUO39027.1]; KFE19_14710 [QUO37604.1]; KFE19_06060 (PdaA) [QUO39071.1]
CBM48+GH13 (1): KFE19_08080 (GlgB) [QUO39422.1]
CBM50 (3): KFE19_11300 [QUO39608.1]; KFE19_14520 [QUO37570.1]; KFE19_06095 (SafA) [QUO39535.1]
CBM50+CBM50+GH18 (1): KFE19_06310 [QUO39116.1]